# Coenzyme metabolism > phylloquinone biosynthesis > 1,4-dihydroxy-2-naphthoyl-CoA synthase (MenB/DHNS)

Organism: Coffea canephora
Source: MapMan bin assignment (PLAZA 5.0)

Genes assigned to this bin (2):
- Cc11_g11340
- Cc11_g15280

Identifier: 7.14.5
Parent bin: Coenzyme metabolism > phylloquinone biosynthesis
